AGORA2 Lachnospiraceae nov ERR1022341: Vitamin B12 metabolism
Organism: Lachnospiraceae nov ERR1022341
17 reactions and 11 genes.
Reactions are grouped by the subsystem they have in other AGORA2 strains.

- Adenosyl cobyrinate diamide + 4 ATP + 4 L-glutamine + 4 Water => adenosyl-cobyric acid + 4 ADP + 4 L-glutamate + 4 proton + 4 hydrogenphosphate in the cytoplasm. adenosylcobyric acid synthase (glutamine-hydrolysing) (EC 6.3.5.10), encoded by ERR1022341.contigs.RAST.CDS.2626.
- adenosyl-cobyric acid + 1-Aminopropan-2-ol + ATP => Adenosyl cobinamide + ADP + proton + hydrogenphosphate in the cytoplasm. adenosylcobinamide-phosphate synthase (EC 6.3.1.10), encoded by ERR1022341.contigs.RAST.CDS.2632.
- Adenosyl cobinamide + ATP => Adenosyl cobinamide phosphate + ADP + proton in the cytoplasm. Adenosyl cobinamide kinase (EC 2.7.1.156), encoded by ERR1022341.contigs.RAST.CDS.2628.
- Adenosyl cobinamide phosphate + GTP + proton => Adenosine-GDP-cobinamide + Diphosphate in the cytoplasm. Adenosyl cobinamide phosphate guanyltransferase (EC 2.7.1.156), encoded by ERR1022341.contigs.RAST.CDS.2628.
- Adenosine-GDP-cobinamide + N1-(alpha-D-ribosyl)-5,6-dimethylbenzimidazole => Adenosylcobalamin + GMP + proton in the cytoplasm. Adenosylcobalamin 5-phosphate synthase (EC 3.1.3.73), encoded by ERR1022341.contigs.RAST.CDS.2629.
- Adenosyl cobinamide + GTP => Adenosyl cobinamide phosphate + GDP + proton in the cytoplasm. Adenosyl cobinamide kinase (GTP) (EC 2.7.1.156), encoded by ERR1022341.contigs.RAST.CDS.2628.
- ATP + Cobinamide + proton <=> Adenosyl cobinamide + triphosphate(5-) in the cytoplasm. Cobinamide adenyltransferase (EC 2.5.1.17), no gene assigned.
- adenosyl-cobyric acid + D-1-Aminopropan-2-ol O-phosphate + ATP => Adenosyl cobinamide phosphate + ADP + proton + hydrogenphosphate in the cytoplasm. adenosylcobinamide-phosphate synthase (EC 6.3.1.10), encoded by ERR1022341.contigs.RAST.CDS.2632.
- S-Adenosyl-L-methionine + cobalt-precorrin 3 => S-Adenosyl-L-homocysteine + cobalt-precorrin 4 in the cytoplasm. precorrin-3B C17-methyltransferase (EC 2.1.1.131), encoded by ERR1022341.contigs.RAST.CDS.2638.
- S-Adenosyl-L-methionine + cobalt-precorrin 4 => S-Adenosyl-L-homocysteine + cobalt-precorrin 5 + proton in the cytoplasm. precorrin-4 C11-methyltransferase (EC 2.1.1.133), encoded by ERR1022341.contigs.RAST.CDS.2636.
- cobalt-precorrin 8 <=> Cobyrinate in the cytoplasm. precorrin-8X methylmutase (EC 5.4.1.2), encoded by ERR1022341.contigs.RAST.CDS.2634 or ERR1022341.contigs.RAST.CDS.2633.
- 2 S-Adenosyl-L-methionine + Coproporphyrinogen III => 2 Carbon dioxide + 2 5-Deoxyadenosine + 2 L-methionine + Protoporphyrinogen IX in the cytoplasm. Oxygen Independent coproporphyrinogen-III oxidase (EC 1.3.99.22), no gene assigned.
- S-Adenosyl-L-methionine + Precorrin 3B => S-Adenosyl-L-homocysteine + 3 proton + Precorrin 4 in the cytoplasm. precorrin-3B C17-methyltransferase (EC 2.1.1.131), encoded by ERR1022341.contigs.RAST.CDS.2638.
- S-Adenosyl-L-methionine + Precorrin 4 => S-Adenosyl-L-homocysteine + proton + Precorrin 5 in the cytoplasm. precorrin-4 C11-methyltransferase (EC 2.1.1.133), encoded by ERR1022341.contigs.RAST.CDS.2636.
- proton + Precorrin 8 => Hydrogenobyrinate in the cytoplasm. precorrin-8X methylmutase (EC 5.4.1.2), encoded by ERR1022341.contigs.RAST.CDS.2634 or ERR1022341.contigs.RAST.CDS.2633.
- N1-(5-Phospho-alpha-D-ribosyl)-5,6-dimethylbenzimidazole + Water => hydrogenphosphate + N1-(alpha-D-ribosyl)-5,6-dimethylbenzimidazole in the cytoplasm. alpha-ribazole 5-phosphate phosphatase (EC 3.1.3.-), encoded by ERR1022341.contigs.RAST.CDS.2631.
- Co2+ + sirohydrochlorin => cobalt-precorrin 2 + proton in the cytoplasm. sirohydrochlorin cobaltochelatase, irreversible (EC 4.99.1.3), encoded by ERR1022341.contigs.RAST.CDS.2621 or ERR1022341.contigs.RAST.CDS.2622.